EMBL GEMs Agarivorans albus MKT 106: genome-scale metabolic model of Agarivorans albus MKT 106
Built automatically with CarveMe from the RefSeq genome (Machado et al. 2018, PMID 30192979).

The model has 2115 reactions, 1447 metabolites and 974 genes. Metabolites by compartment: cytosol 861, periplasm 332, extracellular space 254.
The model file names no subsystems; reactions are grouped by the subsystem or pathway that their identifiers have in BiGG, VMH, KEGG or MetaCyc, so a group may be only a fragment of its pathway.

Subsystems (reactions, genes):
- Exchange and demand reactions: 252, 0
- Glycerophospholipid metabolism: 197, 24
- Transport, Outer Membrane Porin: 194, 11
- Transport, Inner Membrane: 189, 105
- Cofactor and Prosthetic Group Biosynthesis: 161, 152
- Nucleotide Salvage Pathway: 128, 82
- Cell Envelope Biosynthesis: 117, 46
- Alternate Carbon Metabolism: 90, 83
- Transport: 82, 89
- Lipopolysaccharide Biosynthesis / Recycling: 61, 37
- Membrane Lipid Metabolism: 58, 26
- Inorganic Ion Transport and Metabolism: 39, 33
- Transport, extracellular: 34, 31
- Transport, Outer Membrane: 33, 15
- Arginine and proline metabolism: 30, 26
- Murein Recycling: 27, 25
- Purine and Pyrimidine Biosynthesis: 25, 29
- Oxidative Phosphorylation: 24, 35
- Tyrosine, Tryptophan, and Phenylalanine Metabolism: 21, 21
- Glycolysis / Gluconeogenesis: 20, 28
- Valine, leucine, and isoleucine metabolism: 17, 19
- Methionine Metabolism: 17, 17
- Reactions with no subsystem: 17, 15
- Folate Metabolism: 14, 14
- Threonine and Lysine Metabolism: 14, 17
- Cysteine Metabolism: 13, 29
- Citric Acid Cycle: 11, 16
- Histidine metabolism: 11, 10
- Murein Biosynthesis: 11, 8
- Pyruvate metabolism: 10, 12
- Glycine and Serine Metabolism: 10, 15
- Pentose phosphate pathway: 9, 10
- Nitrogen metabolism: 8, 8
- Lysine metabolism: 8, 5
- Alanine and Aspartate Metabolism: 7, 9
- Anaplerotic Reactions: 7, 6
- 4 hydroxyphenylacetate catabolism: 6, 2
- Carbohydrates and related molecules: 6, 4
- Methylglyoxal Metabolism: 6, 7
- Glutamate metabolism: 6, 8
- Nucleotides and nucleic acids: 5, 2
- Sulfur metabolism: 4, 4
- NAD Metabolism: 4, 2
- Xylan Metabolism: 4, 2
- Aromatic Acid Breakdown: 3, 4
- Butanoate metabolism: 3, 2
- Amino Acid Metabolism: 3, 4
- Glycerolipid metabolism: 3, 5
- Amino acids and related molecules: 3, 3
- Nucleotides: 3, 3
- Pyrimidine catabolism: 3, 2
- Fatty acid activation: 3, 2
- Fatty Acid Metabolism: 3, 4
- Glycine, serine, alanine, and threonine metabolism: 3, 2
- Glyoxylate Metabolism: 3, 2
- Mannan Metabolism: 3, 1
- Fatty Acid Degradation: 2, 2
- Vitamins and Cofactor Biosynthesis: 2, 2
- Starch and sucrose metabolism: 2, 3
- Nucleotide Metabolism: 2, 2
- Putative Transporters: 2, 2
- Folate biosynthesis: 2, 1
- Riboflavin metabolism: 2, 3
- Galactose metabolism: 2, 2
- Glucan Metabolism: 2, 2
- Laminarine Metabolism: 2, 2
- Biomass and maintenance functions: 2, 3
- Gluconeogenesis: 2, 0
- Respiration: 2, 2
- Glycogen and sucrose metabolism: 2, 1
- Aromatic Compound degradation: 2, 1
- 1 2 Propanediol Catabolism: 1, 0
- Urea cycle and metabolism of amino groups: 1, 2
- Propanoate metabolism: 1, 1
- Urea cycle/amino group metabolism: 1, 1
- Glycine, serine and threonine metabolism: 1, 1
- Alternate Carbon and Nitrogen source, Amines and Polyamines Metabolism: 1, 1
- Cellulose Metabolism: 1, 1
- Other Amino Acid Metabolism: 1, 2
- Pyrimidine metabolism: 1, 1
- UTP/CTP de novo Synthesis: 1, 0
- Methane metabolism: 1, 2
- Iron uptake and metabolism: 1, 3
- Photosynthesis: 1, 0
- Glyoxylate and dicarboxylate metabolism: 1, 2
- Tyrosine metabolism: 1, 1
- Citrate cycle (TCA cycle): 1, 1
- Central Metabolism: 1, 2
- Channel-type facilitator: 1, 4
- Respiratory chain: 1, 1
- Fructose and mannose metabolism: 1, 1
- Polyprenyl Metabolism: 1, 1
- Inositol phosphate metabolism: 1, 0
- Other: 1, 0
- Nitrite metabolism: 1, 1
- Arabinogalactan biosynthesis: 1, 0
- Photorespiration/Glyoxylate Degredation: 1, 1
- TCA cycle: 1, 1
- Starch metabolism: 1, 1
- Vitamin B6 metabolism: 1, 2
- Pyridoxine Metabolism: 1, 1
- Alternate Carbon source: 1, 0
- Alanine, aspartate and glutamate metabolism: 1, 0
- Oxidoreduction of electron transfer metabolites: 1, 1
- SUCC transport: 1, 1
- Phosphate and sulfur: 1, 1
- Lipopolysaccharide biosynthesis: 1, 1
- Cofactor and Prosthetic Group Metabolism: 1, 3
- ATP-driven transport: 1, 5
- Thiamine metabolism: 1, 0
- Tryptophan metabolism: 1, 4
- UREA CYCLE: 1, 7
- Transport, ABC system: 1, 5

Biomass reaction Biomass reaction: 0.000215957 10-Formyltetrahydrofolate + 0.497466 L-Alanine + 0.000215957 S-Adenosyl-L-methionine + 0.286451 L-Arginine + 0.233442 L-Asparagine + 0.233442 L-Aspartate + 52.4155 ATP + 0.00504062 Calcium + 0.00504062 Chloride + 0.000557809 Coenzyme A + 9.68419e-05 Co2+ + 0.129292 CTP + 0.000686609 Cu2+ + 0.0886878 L-Cysteine + 0.0253397 DATP + 0.0261638 DCTP + 0.0261638 DGTP + 0.0253397 DTTP + 0.000215957 Flavin adenine dinucleotide oxidized + 0.00650293 Fe2+ + 0.00756142 Fe3+ + 0.254849 L-Glutamine + 0.254849 L-Glutamate + 0.59329 Glycine + 0.208303 GTP + 47.0666 H2O + 0.0917461 L-Histidine + 0.281354 L-Isoleucine + 0.189029 Potassium + 0.436303 L-Leucine + 0.332324 L-Lysine + 0.148832 L-Methionine + 0.00840103 Magnesium + 0.000215957 5,10-Methylenetetrahydrofolate + 0.000669178 Mn2+ + 9.68419e-05 Menaquinol 8 + 0.00177318 Nicotinamide adenine dinucleotide + 0.000432883 Nicotinamide adenine dinucleotide phosphate + 0.179414 L-Phenylalanine + 0.214074 L-Proline + 0.000215957 Pyridoxal 5'-phosphate + 0.000215957 Riboflavin + 0.208977 L-Serine + 0.004201 Sulfate + 0.000215957 5,6,7,8-Tetrahydrofolate + 0.000215957 Thiamine diphosphate + 0.245675 L-Threonine + 0.0550478 L-Tryptophan + 0.133541 L-Tyrosine + 0.0968419 Undecaprenyl-diphospho-N-acetylmuramoyl-(N-acetylglucosamine)-L-ala-D-glu-meso-2,6-diaminopimeloyl-D-ala-D-ala + 0.139553 UTP + 0.409798 L-Valine + 0.000330231 Zinc => 52.2462 ADP + 52.2462 H+ + 52.242 Phosphate + 0.749462 Diphosphate